TRNA-queuosine biosynthesis in Nitratidesulfovibrio vulgaris str. Hildenborough

Class: tRNA modification. Proteins placed by automatic annotation (unreviewed entries).

Member: epoxyqueuosine reductase (EC 1.17.99.6). Genes: queH (DVU_3056, Q726Q0)
  epoxyqueuosine(34) in tRNA + AH2 = queuosine(34) in tRNA + A + H2O [RHEA:32159]
